Rpp30
Organism: Rattus norvegicus (translated from human by orthology)
Evidence: text mining, prediction, high-throughput screens or automatic expansion of pathway diagrams; not curated as such by hand
Identifier: A0A8I6APH8

Text-mined or predicted regulation:
Egf acts on Rpp30 [BEL-Large-Corpus; PMID 17081983]
E2f4 regulates transcription of Rpp30 [HTRIdb, PAZAR, DoRothEA confidence D; PMID 17531812]
Transcription factors without a cited paper, each regulates transcription of Rpp30: Ets1, Foxa1 [PAZAR, DoRothEA confidence D]